Organism: Paraburkholderia rhizosphaerae. Proteins placed by automatic annotation (unreviewed entries).

Other members. Genes: BX592_118147 (A0A4R8LIV1), BX592_117112 (A0A4R8LJF9)

Pathway: UDP-alpha-D-xylose biosynthesis (nucleotide-sugar biosynthesis) in Paraburkholderia rhizosphaerae.
